# Sp_032420_fmtu targets

Organism: Spinacia oleracea
Source: PlantRegMap
Method: promoter scan with the factor's binding motif, no further support

Genes with the motif in their promoter (250):
Sp_000690_pzoj, Sp_001280_ojoj, Sp_005331z207, Sp_005331z208, Sp_005340_nkex, Sp_005341z265, Sp_005351z309, Sp_005351z315, Sp_005351z332, Sp_008420_rskt, Sp_008660_oskq, Sp_008890_jqtc, Sp_012371z614, Sp_012620_rwcq, Sp_013260_kgki, Sp_014551z695, Sp_016871z755, Sp_019210_pywj, Sp_020231z843, Sp_024310_fwjy, Sp_024530_hine, Sp_027161z1034, Sp_028020_doqm, Sp_032180_jgan, Sp_032971z1187,
Sp_034161z1315, Sp_034161z1321, Sp_035760_tsxw, Sp_038760_quod, Sp_038830_xzra, Sp_040850_xzjh, Sp_041091z1528, Sp_042780_xsrc, Sp_046680_nwqq, Sp_054200_twcc, Sp_056270_qrni, Sp_057691z2089, Sp_059150_yikh, Sp_060250_reut, Sp_063020_wymz, Sp_068850_fhqn, Sp_070350_siyh, Sp_072910_kmym, Sp_074620_yzjj, Sp_075580_mpij, Sp_077001z2677, Sp_080560_hncm, Sp_081840_fgzn, Sp_082990_xqyd, Sp_083710_dpqd,
Sp_084330_xwac, Sp_084751z3002, Sp_084830_tnhn, Sp_090230_rknj, Sp_090271z3174, Sp_093010_ffqj, Sp_093491z3344, Sp_096600_diuo, Sp_100761z3645, Sp_103250_jwre, Sp_105200_smra, Sp_107261z3948, Sp_111021z4167, Sp_111580_xngn, Sp_112700_uizy, Sp_116540_iuis, Sp_119311z4531, Sp_120020_nnnh, Sp_123320_jmqe, Sp_124420_nxsk, Sp_130040_xjci, Sp_130750_stew, Sp_132000_neim, Sp_133230_feit, Sp_134661z5141,
Sp_134860_oztc, Sp_135020_cynx, Sp_136170_sfye, Sp_137960_jmyh, Sp_140420_ohiu, Sp_143110_zjzn, Sp_145620_xmrs, Sp_147371z5743, Sp_148131z5769, Sp_148411z5792, Sp_148411z5794, Sp_150300_wirq, Sp_152011z5997, Sp_154841z6136, Sp_154911z6171, Sp_155230_xudp, Sp_155351z6197, Sp_158811z6461, Sp_159370_mxed, Sp_160280_ongy, Sp_160610_gwhw, Sp_161900_fjhh, Sp_163190_qeuq, Sp_163251z6745, Sp_163390_zoaj,
Sp_163811z6785, Sp_163811z6786, Sp_164291z6932, Sp_164291z6933, Sp_164500_nmun, Sp_165850_qjux, Sp_165851z7209, Sp_166800_ssoa, Sp_167271z7314, Sp_167271z7315, Sp_167271z7326, Sp_167271z7329, Sp_167271z7336, Sp_171350_zdxr, Sp_171651z7626, Sp_173621z7793, Sp_174021z7852, Sp_174461z7900, Sp_176201z8017, Sp_178280_kgaf, Sp_178490_cdsd, Sp_180230_wnax, Sp_180671z8340, Sp_182341z8530, Sp_183131z8587,
Sp_183911z8730, Sp_183911z8731, Sp_185870_qqeu, Sp_186760_ndxy, Sp_187941z9196, Sp_187950_effm, Sp_188050_cydp, Sp_188791z9311, Sp_189821z9528, Sp_190351z9613, Sp_190351z9614, Sp_190571z9665, Sp_192441z9824, Sp_195370_jyxp, Sp_195631z10227, Sp_195641z10263, Sp_195811z10323, Sp_197411z10485, Sp_197550_scpc, Sp_197551z10544, Sp_197561z10557, Sp_197561z10558, Sp_197710_czjk, Sp_197821z10599, Sp_199071z10758,
Sp_199571z10807, Sp_202921z11320, Sp_202921z11321, Sp_202921z11337, Sp_202921z11396, Sp_202921z11403, Sp_202921z11433, Sp_202931z11464, Sp_204500_qyax, Sp_205060_opnf, Sp_205411z11921, Sp_207811z12265, Sp_207811z12266, Sp_207821z12367, Sp_207821z12368, Sp_207821z12380, Sp_207821z12392, Sp_208001z12486, Sp_208031z12506, Sp_208031z12547, Sp_208031z12549, Sp_208031z12566, Sp_208031z12567, Sp_208041z12623, Sp_208041z12656,
Sp_208071z12764, Sp_208151z12966, Sp_208151z12967, Sp_208171z12990, Sp_208180_ungg, Sp_208181z13080, Sp_208211z13255, Sp_208211z13272, Sp_208221z13295, Sp_208221z13296, Sp_208231z13303, Sp_208231z13322, Sp_208231z13361, Sp_208231z13363, Sp_208251z13523, Sp_208251z13544, Sp_208251z13545, Sp_208251z13569, Sp_208251z13585, Sp_208251z13598, Sp_208261z13628, Sp_208271z13654, Sp_208351z13746, Sp_208351z13747, Sp_208351z13756,
Sp_208351z13770, Sp_208391z13826, Sp_208391z13829, Sp_208391z13842, Sp_208391z13860, Sp_208391z13877, Sp_208431z13913, Sp_208491z14202, Sp_208491z14210, Sp_208591z14529, Sp_208591z14582, Sp_208661z14673, Sp_208661z14680, Sp_208691z14751, Sp_208711z14778, Sp_208731z14814, Sp_208731z14816, Sp_208781z15012, Sp_208821z15179, Sp_208821z15234, Sp_208851z15286, Sp_208851z15289, Sp_208851z15290, Sp_208921z15399, Sp_208951z15428,
Sp_208971z15534, Sp_208981z15546, Sp_209071z15689, Sp_209101z15776, Sp_209231z15948, Sp_209231z15962, Sp_209231z15967, Sp_209251z16010, Sp_209251z16011, Sp_209271z16097, Sp_209351z16184, Sp_209781z16562, Sp_210001z16743, Sp_210001z16755, Sp_210211z16851, Sp_210220_niwc, Sp_210331z16933, Sp_210480_xiqr, Sp_211361z17476, Sp_211961z17784, Sp_212051z17823, Sp_212141z17854, Sp_213121z18100, Sp_214061z18266, Sp_216121z18579
